A KEGG organism pathway
Organism: Acanthisitta chloris (rifleman) (Eukaryotes > Animals > Birds > Passeriformes)
Derived from the reference map by orthology, which does not show that the pathway is active here.

[Reaction sequence 1]
1) L-Glutamate => gamma-L-Glutamyl-L-cysteine. ATP + L-Glutamate + L-Cysteine <=> ADP + Orthophosphate + gamma-L-Glutamyl-L-cysteine (R00894, EC 6.3.2.2). Catalysed by glutamate---cysteine ligase catalytic subunit: GCLC (103809235); glutamate---cysteine ligase regulatory subunit: GCLM (103805647).
2) gamma-L-Glutamyl-L-cysteine => Glutathione. ATP + gamma-L-Glutamyl-L-cysteine + Glycine <=> ADP + Orthophosphate + Glutathione (R00497, EC 6.3.2.3). Catalysed by glutathione synthase: GSS (103804146).

[Further reactions]
  gamma-L-Glutamyl-L-cysteine => L-Cysteine + 5-Oxoproline. gamma-L-Glutamyl-L-cysteine <=> 5-Oxoproline + L-Cysteine (R02743, EC 4.3.2.9). Catalysed by gamma-glutamylcyclotransferase: GGCT (103798783).
  NADPH + Glutathione disulfide => NADP+ + Glutathione. 2 Glutathione + NADP+ <=> Glutathione disulfide + NADPH + H+ (R00115, EC 1.8.1.7). Catalysed by glutathione reductase (NADPH): GSR (103801727).
  Glutathione => Glutathione disulfide. Hydrogen peroxide + 2 Glutathione <=> Glutathione disulfide + 2 H2O (R00274, EC 1.11.1.9). Catalysed by glutathione peroxidase: GPX7 (103810269), GPX8 (103810845), GPX3 (103811924), 103812035, GPX2 (103812059).
  Glutathione => Cys-Gly + L-Glutamate. Glutathione + H2O <=> Cys-Gly + L-Glutamate (R00494, EC 3.4.19.13). Catalysed by gamma-glutamyltranspeptidase / glutathione hydrolase: GGT7 (103808938); gamma-glutamyltranspeptidase / glutathione hydrolase / leukotriene-C4 hydrolase: GGT5 (103807612), GGT1 (103807613).
  Cys-Gly => Glycine + L-Cysteine. Cys-Gly + H2O <=> L-Cysteine + Glycine (R00899, EC 3.4.11.1, 3.4.11.2). Catalysed by aminopeptidase N: ANPEP (103809267); cytosol aminopeptidase: LAP3 (103809037).
  Glutathione + L-Amino acid => (5-L-Glutamyl)-L-amino acid + Cys-Gly. Glutathione + L-Amino acid <=> Cys-Gly + (5-L-Glutamyl)-L-amino acid (R01262, EC 2.3.2.2). Catalysed by gamma-glutamyltranspeptidase / glutathione hydrolase: GGT7; gamma-glutamyltranspeptidase / glutathione hydrolase / leukotriene-C4 hydrolase: GGT5, GGT1.
  (5-L-Glutamyl)-L-amino acid <=> 5-Oxoproline + L-Amino acid (R03749, EC 4.3.2.9). Catalysed by gamma-glutamylcyclotransferase: GGCT.
  Glutathione => Glutathione disulfide. Insulin + 2 Glutathione <=> Reduced insulin + Glutathione disulfide (R02824, EC 1.8.4.2). Catalysed by protein-disulfide reductase (glutathione): TXNDC12 (103801602).
  RX + Glutathione => R-S-Glutathione. RX + Glutathione <=> Halide + R-S-Glutathione (R03522, EC 2.5.1.18). Catalysed by glutathione S-transferase: GSTO1 (103797370), 103798825, MGST1 (103802931), MGST3 (103806598), 103810869, 103811327, 103811329, 103811330, 103811875, 103812087; prostaglandin-H2 D-isomerase / glutathione transferase: HPGDS (103798277), synthase; glutathione S-transferase kappa 1: GSTK1 (103807890); glutathione transferase: LANCL1 (103804789).
  R-S-Glutathione => R-S-Cysteinylglycine + L-Glutamate. R-S-Glutathione + H2O <=> R-S-Cysteinylglycine + L-Glutamate (R03916, EC 2.3.2.2). Catalysed by gamma-glutamyltranspeptidase / glutathione hydrolase: GGT7; gamma-glutamyltranspeptidase / glutathione hydrolase / leukotriene-C4 hydrolase: GGT5, GGT1.
  R-S-Cysteinylglycine => S-Substituted L-cysteine + Glycine. R-S-Cysteinylglycine + H2O <=> S-Substituted L-cysteine + Glycine (R04951, EC 3.4.11.1, 3.4.11.2). Catalysed by aminopeptidase N: ANPEP; cytosol aminopeptidase: LAP3.
  Glutathione => Glutathione disulfide. Protein dithiol + Glutathione disulfide <=> Protein disulfide + 2 Glutathione (R03915, EC 1.8.4.2). Catalysed by protein-disulfide reductase (glutathione): TXNDC12.
  Glutathione <=> Cys-Gly + 5-Oxoproline (R11861, EC 4.3.2.7). Catalysed by glutathione-specific gamma-glutamylcyclotransferase: CHAC2 (103801301), CHAC1 (103802425).
  Glutathione => Glutathione disulfide. 2 Glutathione + ROOH <=> Glutathione disulfide + H2O + ROH (R12578, EC 1.11.1.27). Catalysed by peroxiredoxin 6: PRDX6 (103803585).
  Spermidine => Spermine. S-Adenosylmethioninamine + Spermidine <=> 5'-Methylthioadenosine + Spermine (R02869, EC 2.5.1.22). Catalysed by spermine synthase: SMS (103806492).
  Tryparedoxin => Tryparedoxin disulfide. 2'-Deoxyribonucleoside diphosphate + Tryparedoxin disulfide + H2O <=> Ribonucleoside diphosphate + Tryparedoxin (R08363, EC 1.17.4.1). Catalysed by ribonucleoside-diphosphate reductase subunit M1: RRM1 (103806720); ribonucleoside-diphosphate reductase subunit M2: 103798895, 103811075.
  Trypanothione => Trypanothione disulfide. 2'-Deoxyribonucleoside diphosphate + Trypanothione disulfide + H2O <=> Ribonucleoside diphosphate + Trypanothione (R08364, EC 1.17.4.1). Catalysed by ribonucleoside-diphosphate reductase subunit M1: RRM1; ribonucleoside-diphosphate reductase subunit M2: 103798895, 103811075.
  NADP+ => NADPH. Isocitrate + NADP+ <=> 2-Oxoglutarate + CO2 + NADPH + H+ (R00267, EC 1.1.1.42). Catalysed by isocitrate dehydrogenase: 103804928, 103806746.
  NADP+ => NADPH. 6-Phospho-D-gluconate + NADP+ <=> D-Ribulose 5-phosphate + CO2 + NADPH + H+ (R01528, EC 1.1.1.44). Catalysed by 6-phosphogluconate dehydrogenase: PGD (103808104).
  L-Ornithine => Putrescine. L-Ornithine <=> Putrescine + CO2 (R00670, EC 4.1.1.17). Catalysed by ornithine decarboxylase: ODC1 (103811403).
  Putrescine => Spermidine. S-Adenosylmethioninamine + Putrescine <=> 5'-Methylthioadenosine + Spermidine (R01920, EC 2.5.1.16). Catalysed by spermidine synthase: SRM (103801713).
  Cadaverine => Aminopropylcadaverine. S-Adenosylmethioninamine + Cadaverine <=> 5'-Methylthioadenosine + Aminopropylcadaverine (R08359, EC 2.5.1.16). Catalysed by spermidine synthase: SRM.

Name of this pathway: Glutathione metabolism - Acanthisitta chloris (rifleman)
KEGG pathway achl00480
Class: Metabolism > Metabolism of other amino acids

[Modules complete in this genome]
  Glutathione biosynthesis, glutamate => glutathione (M00118)
